One subsystem of Path2Models BMID000000141783, a genome-scale metabolic model of Vibrio sp. (strain Ex25): 10 reactions and 15 genes.
The model assigns no subsystems; reactions are grouped by the KEGG pathway of their KEGG reaction, so a group may be only a fragment of its pathway. Arrows are two-way because the pipeline did not curate directions.

1. (S)-3-Hydroxybutanoyl-CoA hydro-lyase, EC 4.2.1.-, 4.2.1.116, 4.2.1.17, 4.2.1.55
   H2O + crotonoyl-CoA(4-) <=> (S)-3-hydroxybutanoyl-CoA(4-)  (intracellular)
   Genes: fadB or fadJ

2. (S)-3-Hydroxybutanoyl-CoA:NAD+ oxidoreductase, EC 1.1.1.157, 1.1.1.211, 1.1.1.35
   H(+) + NADH(2-) + acetoacetyl-CoA(4-) <=> (S)-3-hydroxybutanoyl-CoA(4-) + NAD(+)  (intracellular)
   Genes: fadB or fadJ

3. 2-oxoadipate dehydrogenase complex, EC 1.2.1.52, 1.2.4.2, 1.8.1.4, 2.3.1.61
   CoA + 2-oxoadipate(2-) + NAD(+) <=> NADH(2-) + CO(2) + glutaryl-CoA(5-)  (intracellular)
   Genes: sucA

4. Indole-3-acetaldehyde:NAD+ oxidoreductase, EC 1.2.1.3
   H2O + indole-3-acetaldehyde + NAD(+) <=> 2 H(+) + NADH(2-) + indole-3-acetate  (intracellular)
   Genes: VEA_RS22760 or exaC or MetaCyc_GJJG_3336_MONOMER or MetaCyc_GJJG_4367_MONOMER or MetaCyc_GJJG_1826_MONOMER

5. 5-Hydroxyindoleacetaldehyde:NAD+ oxidoreductase, EC 1.2.1.3
   2 H(+) + NADH(2-) + (5-hydroxyindol-3-yl)acetate <=> (5-hydroxyindol-3-yl)acetaldehyde + H2O + NAD(+)  (intracellular)
   Genes: VEA_RS22760 or exaC or MetaCyc_GJJG_3336_MONOMER or MetaCyc_GJJG_4367_MONOMER or MetaCyc_GJJG_1826_MONOMER

6. 5-hydroxyindoleacetaldehyde:oxygen oxidoreductase, EC 1.2.3.1
   H(+) + (5-hydroxyindol-3-yl)acetate + hydrogen peroxide <=> (5-hydroxyindol-3-yl)acetaldehyde + H2O + dioxygen  (intracellular)
   Genes: VEA_RS22760 or exaC

7. R02670, EC 1.11.1.21, 1.11.1.6
   2 H(+) + 2 hydrogen peroxide + 2 superoxide + Cinnavalininate <=> 2 3-hydroxyanthranilate + 4 dioxygen  (intracellular)
   Genes: katE2 or katG

8. Acetyl-CoA:acetyl-CoA C-acetyltransferase, EC 2.3.1.16, 2.3.1.9
   CoA + acetoacetyl-CoA(4-) <=> 2 acetyl-CoA(4-)  (intracellular)
   Genes: VEA_RS16910 or VEA_RS17605 or VEA_RS22675

9. L-tryptophan indole-lyase (deaminating; pyruvate-forming), EC 4.1.99.1
   H2O + L-tryptophan zwitterion <=> NH4(+) + pyruvate + indole  (intracellular)
   Genes: VEA_RS19000 or MetaCyc_GJJG_3873_MONOMER

10. R04293
   H2O + quinolinate(2-) <=> cis,cis-2-amino-3-(3-oxoprop-1-enyl)but-2-enedioate  (intracellular)

Subsystem: Tryptophan metabolism